One subsystem of EMBL GEMs Buchnera aphidicola str Bp Baizongia pistaciae, a genome-scale metabolic model of Buchnera aphidicola str Bp Baizongia pistaciae: 9 reactions and 3 genes.
The model file names no subsystems; reactions are grouped by the subsystem or pathway that their identifiers have in BiGG, VMH, KEGG or MetaCyc, so a group may be only a fragment of its pathway.

reaction | equation | compartment | EC | gene rule | PMID
Murein D,D-carboxypeptidase (murein5p3p) (periplasm) | H2O + Two linked disacharide pentapeptide and tripeptide murein units (uncrosslinked, middle of chain) → D-Alanine + Two linked disacharide tetrapeptide and tripeptide murein units (uncrosslinked, middle of chain) | periplasm | 3.4.16.4 | - | -
Murein L,D-carboxypeptidase (murein4p3p) (periplasm) | H2O + Two linked disacharide tetrapeptide and tripeptide murein units (uncrosslinked, middle of chain) → D-Alanine + Two linked disacharide tripeptide murein units (uncrosslinked, middle of chain) | periplasm | 3.4.17.13 | - | -
Murein polymerizing transglycosylase | 2 Undecaprenyl-diphospho-N-acetylmuramoyl-(N-acetylglucosamine)-L-ala-D-glu-meso-2,6-diaminopimeloyl-D-ala-D-ala [cytosol] → 2 H+ [cytosol] + 2 Undecaprenyl diphosphate [cytosol] + Two linked disacharide pentapeptide murein units (uncrosslinked, middle of chain) [periplasm] | several | - | WP_011091319.1 or (WP_011091319.1 and WP_011091432.1) | -
Murein crosslinking transpeptidase 1A:(A2pm->D-ala) (periplasm) | Two linked disacharide pentapeptide murein units (uncrosslinked, middle of chain) → D-Alanine + Two disacharide linked murein units, pentapeptide crosslinked tetrapeptide (A2pm->D-ala) (middle of chain) | periplasm | - | WP_011091319.1 or WP_011091337.1 | -
Murein D,D-carboxypeptidase (murein5px4p) (periplasm) | H2O + Two disacharide linked murein units, pentapeptide crosslinked tetrapeptide (A2pm->D-ala) (middle of chain) → D-Alanine + Two disacharide linked murein units, tetrapeptide corsslinked tetrapeptide (A2pm->D-ala) (middle of chain) | periplasm | 3.4.16.4 | - | -
Murein crosslinking transpeptidase 1B:(A2pm->A2pm) (periplasm) | Two linked disacharide pentapeptide murein units (uncrosslinked, middle of chain) → D-Alanyl-D-alanine + Two disacharide linked murein units, pentapeptide corsslinked tripeptide (A2pm->A2pm) (middle of chain) | periplasm | - | WP_011091319.1 | -
Murein polymerizing transglycosylase 2 (three linked units) | Undecaprenyl-diphospho-N-acetylmuramoyl-(N-acetylglucosamine)-L-ala-D-glu-meso-2,6-diaminopimeloyl-D-ala-D-ala [cytosol] + Two linked disacharide pentapeptide murein units (uncrosslinked, middle of chain) [periplasm] → H+ [cytosol] + Undecaprenyl diphosphate [cytosol] + Three linked disacharide pentapeptide murein units (uncrosslinked, middle of chain) [periplasm] | several | - | WP_011091319.1 or (WP_011091319.1 and WP_011091432.1) | -
Murein crosslinking transpeptidase 1A:(A2pm->D-ala) (periplasm) | Three linked disacharide pentapeptide murein units (uncrosslinked, middle of chain) → 2 D-Alanine + Three disacharide linked murein units (pentapeptide crosslinked tetrapeptide (A2pm->D-ala) tetrapeptide corsslinked tetrapeptide (A2pm->D-ala)) (middle of chain) | periplasm | - | WP_011091319.1 or WP_011091337.1 | -
Murein D,D-carboxypeptidase (murein5px4px4p) (periplasm) | H2O + Three disacharide linked murein units (pentapeptide crosslinked tetrapeptide (A2pm->D-ala) tetrapeptide corsslinked tetrapeptide (A2pm->D-ala)) (middle of chain) → D-Alanine + Three disacharide linked murein units (tetrapeptide crosslinked tetrapeptide (A2pm->D-ala) & tetrapeptide corsslinked tetrapeptide (A2pm->D-ala)) (middle of chain) | periplasm | 3.4.16.4 | - | -

Subsystem: Murein Biosynthesis